Clusters of the STRING functional association network
Organism: Gallus gallus

Mixed, incl. Photoreceptor cell morphogenesis, and Tetramerisation domain of TRPM: TRPM1, NYX, LRIT3, CABP4, GPR179
Interphotoreceptor matrix, and Cone photoreceptor outer segment: RBP3, CLUL1, RBP4, IMPG1, LOC430443
Vasoactive, and cGMP biosynthesis: NPPC-2, GUCY2C, NPPA, CNP1, NPR3, NPPC, NPR2, GUCA2B
Mixed, incl. Beta-lactamase, and Light adaption: E1BQT5_CHICK, LNP1, RS1, LACTBL1, WDCPL
Mixed, incl. Protein carboxylation, and Heat shock chaperonin-binding: CUTA, VKORC1L1, ARR3, VIM, UBAC1, TRPT1
Mixed, incl. Haemolysin-III related, and GPCR, rhodopsin-like, 7TM: GPR157, CEP95, GPR107, ERC2, PAQR5, TMEM185A, PAQR7, GPR149, DDHD1, ADGRG6, GPR162, PAQR8, P2RY10, GPR142, GPR137C, ANO2, SMIM20, GPR39, PCBP4, GPR139, RNF126, TXNDC16, GPR61, PTGDR, GPR153, BEND4, GPR146, GPR62, GPR83L, GPR19, GPR135, GPR27, GPRC5C, MRGPRH, GPR68, GPR82, STYX
Mixed, incl. Arrestin family protein binding, and G protein-coupled receptor, rhodopsin-like: ADGRG6, GPR162, P2RY10, GPR142, ANO2, SMIM20, GPR39, PCBP4, GPR139, RNF126, GPR61, GPR153, BEND4, GPR146, GPR62, GPR83L, GPR19, GPR135, GPR27, GPRC5C, MRGPRH, GPR68, GPR82
Mixed, incl. Arrestin family protein binding, and Calcium-activated chloride channel: GPR162, GPR142, ANO2, SMIM20, PCBP4, GPR139, RNF126, GPR61, GPR146, GPR62, GPR135, GPR27, GPR82
Arrestin family protein binding, and G protein-coupled receptor, rhodopsin-like: GPR162, GPR142, GPR139, GPR61, GPR146, GPR135, GPR82
Mixed, incl. Serpentine type 7TM GPCR chemoreceptor Srv, and P2Y receptors: P2RY10, GPR39, GPR153, GPRC5C, GPR68
Mixed, incl. Haemolysin-III related, and DDHD domain: GPR157, CEP95, GPR107, ERC2, PAQR5, TMEM185A, PAQR7, GPR149, DDHD1, PAQR8, GPR137C, TXNDC16, PTGDR, STYX
Mixed, incl. Lung seven transmembrane receptor, and Transmembrane Fragile-X-F protein: GPR157, GPR107, PAQR5, TMEM185A, GPR149
Mixed, incl. DDHD domain, and F-box domain binding: DDHD1, GPR137C, TXNDC16, PTGDR, STYX
Mixed, incl. sphingosine-1-phosphate receptor activity, and Cannabinoid signaling pathway: PRRX1, KLF2, GPR119, CNR2, GPR55, ABHD6, DAGLB, NAPEPLD, ABHD12, SYNPO2, S1PR4, ZNF366, FAAHL, GPR183, GPR18, NAAA, FAAH, CNR1, S1PR1, MAPK8IP1, VDHAP, GPSM1, S1PR3, S1PR2
Mixed, incl. Cannabinoid signaling pathway, and Amidase: CNR2, GPR55, ABHD6, DAGLB, NAPEPLD, ABHD12, FAAHL, NAAA, FAAH, CNR1, VDHAP
Arachidonate production from DAG, and Amidase activity: ABHD6, DAGLB, NAPEPLD, ABHD12, FAAH, VDHAP
Mixed, incl. sphingosine-1-phosphate receptor activity, and Paired mesoderm homeobox protein 1/2: PRRX1, KLF2, SYNPO2, S1PR4, ZNF366, GPR183, S1PR1, MAPK8IP1, GPSM1, S1PR3, S1PR2
sphingosine-1-phosphate receptor activity, and T follicular helper cell differentiation: KLF2, S1PR4, GPR183, S1PR1, S1PR3, S1PR2
Mixed, incl. Paired mesoderm homeobox protein 1/2, and LGN motif, putative GEFs specific for G-alpha GTPases: PRRX1, SYNPO2, ZNF366, MAPK8IP1, GPSM1
Mitochondrial proton-transporting ATP synthase complex: ATP5PB, ATP5L, ATP5G3, ATP5I, USMG5, ATP5J2, ATP5MC1, ATP5PF, ATP5O, ATP5G2, ATP5A1Z, ATP6, ATP5PD, ATP5B, ATP5C1, ATP5A1W, ATP5E, C17ORF80, ATP5F1D
Mostly uncharacterized, incl. Ammonium homeostasis, and Positive regulation of cardiocyte differentiation: PI16, SLC45A3, EPB42, ADAMTS18, BTBD10, DGKG, CHST1, COL28A1, PPP4R4, C5H14orf37, ANKRD54, XK, RHAG, ANGPTL7, C26H6orf89, ANGPTL5, NELL2, TMX4, FAM180A, FAM65B, SLC4A1, ACPP, RRAD, ADGRG2, KLF10, CILP, RHCE, ZNF639, MSMB, QPCT, ENSGALP00000066764, ABI3BP, ENSGALP00000072030, KEL, ASB16, TP53INP2
Mostly uncharacterized, incl. Ammonium homeostasis, and Positive regulation of cardiocyte differentiation: EPB42, ADAMTS18, BTBD10, DGKG, CHST1, COL28A1, PPP4R4, ANKRD54, XK, RHAG, ANGPTL7, ANGPTL5, NELL2, FAM180A, SLC4A1, RRAD, KLF10, CILP, RHCE, ZNF639, QPCT, ENSGALP00000066764, ABI3BP, KEL, ASB16
Mixed, incl. Ammonium homeostasis, and Anion exchange: EPB42, BTBD10, DGKG, ANKRD54, XK, RHAG, SLC4A1, RRAD, KLF10, RHCE, ZNF639, KEL, ASB16
Mixed, incl. Ammonium homeostasis, and XK-related protein: EPB42, BTBD10, XK, RHAG, RHCE, KEL
Cristae formation: ATP5PB, ATP5L, ATP5I, ATP5J2, ATP5PF, ATP5O, ATP5A1Z, ATP6, ATP5PD, ATP5B, ATP5C1, ATP5A1W, ATP5E, ATP5F1D
Mixed, incl. Positive regulation of cardiocyte differentiation, and Fibrinogen, alpha/beta/gamma chain, C-terminal globular, subdomain 1: ADAMTS18, CHST1, COL28A1, PPP4R4, ANGPTL7, ANGPTL5, NELL2, FAM180A, CILP, QPCT, ENSGALP00000066764, ABI3BP
Mixed, incl. FAM180 family, and Keratan sulfotransferase activity: CHST1, ANGPTL5, FAM180A, ENSGALP00000066764, ABI3BP
Mixed, incl. EGF domain, and Peptidyl-glutamine modification: ADAMTS18, COL28A1, PPP4R4, NELL2, QPCT
Proton-transporting ATP synthase complex, catalytic core F(1), and Proton-transporting ATP synthase complex, coupling factor F(o): ATP5PB, ATP5A1Z, ATP6, ATP5PD, ATP5B, ATP5E, ATP5F1D
Mostly uncharacterized, incl. DOR family, and Thiamine metabolic process: PI16, SLC45A3, C5H14orf37, C26H6orf89, TMX4, FAM65B, ACPP, ADGRG2, MSMB, ENSGALP00000072030, TP53INP2
Mixed, incl. Thiamine metabolic process, and Sucrose transport: SLC45A3, C5H14orf37, ACPP, ADGRG2, MSMB, ENSGALP00000072030
Mixed, incl. DOR family, and Regulation of protein localization to cell leading edge: PI16, C26H6orf89, TMX4, FAM65B, TP53INP2
Mostly uncharacterized, incl. Quinone binding, and Sialic acid binding: LRRN2, NTM, ZBTB47, ANKK1, TTC12, DDAH1, RNF103, PTP4A1, RCBTB1, DRD5, F1NWQ8_CHICK, FFAR4, DPP8, USP38, TMEM128, HNF4G, COQ10B, PHF11, CDIP1, PLEKHG4, IGSF3, TPRA1, PRDM11, CARMIL1, DEAF1, AOC3, NTMT1, AOC3-2, IGDCC4, SETDB2, GR42L5, CARHSP1, NEGR1, TMEM80, LOC101747869, PROM1L, NCS1
Mostly uncharacterized, incl. Quinone binding, and Sialic acid binding: LRRN2, NTM, ANKK1, TTC12, DDAH1, PTP4A1, RCBTB1, DRD5, FFAR4, DPP8, USP38, TMEM128, HNF4G, COQ10B, PHF11, CDIP1, IGSF3, TPRA1, CARMIL1, DEAF1, AOC3, NTMT1, AOC3-2, IGDCC4, SETDB2, GR42L5, CARHSP1, NEGR1, TMEM80, NCS1
Mixed, incl. Quinone binding, and Sialic acid binding: LRRN2, NTM, ANKK1, TTC12, DDAH1, DRD5, FFAR4, DPP8, USP38, TMEM128, COQ10B, IGSF3, TPRA1, DEAF1, AOC3, NTMT1, AOC3-2, IGDCC4, GR42L5, NEGR1, TMEM80, NCS1
Mixed, incl. Copper amine oxidase, N2 domain, and Sialic acid binding: LRRN2, NTM, DDAH1, DPP8, USP38, COQ10B, AOC3, NTMT1, AOC3-2, IGDCC4, NEGR1, NCS1
Mixed, incl. Dipeptidyl peptidase 8 /9 ,N-terminal, and Citrulline metabolic process: DDAH1, DPP8, USP38, IGDCC4, NCS1
Mixed, incl. Lacrimal gland development, and Uncharacterised protein family, transmembrane-17: ANKK1, TTC12, IGSF3, DEAF1, TMEM80
Mixed, incl. Cytoplasmic side of endosome membrane, and Pre-SET motif: RCBTB1, PHF11, CDIP1, SETDB2, CARHSP1
Mixed, incl. Prominin, and Zinc finger in transposases and transcription factors: ZBTB47, RNF103, F1NWQ8_CHICK, PLEKHG4, PRDM11, LOC101747869, PROM1L
